Dimethylallyl diphosphate biosynthesis in Vibrio genomosp. F10

Class: Isoprenoid biosynthesis. Proteins placed by automatic annotation (unreviewed entries).

Sub-pathway: dimethylallyl diphosphate from (2E)-4-hydroxy-3-methylbutenyl diphosphate
Step 1 of 1: 4-hydroxy-3-methylbut-2-enyl diphosphate reductase (EC 1.17.7.4). Genes: ispH (A6E14_06545, A0A1B9R135)
  isopentenyl diphosphate + 2 oxidized [2Fe-2S]-[ferredoxin] + H2O = (2E)-4-hydroxy-3-methylbut-2-enyl diphosphate + 2 reduced [2Fe-2S]-[ferredoxin] + 2 H(+) [RHEA:24488]
  dimethylallyl diphosphate + 2 oxidized [2Fe-2S]-[ferredoxin] + H2O = (2E)-4-hydroxy-3-methylbut-2-enyl diphosphate + 2 reduced [2Fe-2S]-[ferredoxin] + 2 H(+) [RHEA:24825]
